Glycine, serine and threonine metabolism in Haemonchus contortus
Subsystem of Haecon_GEMv0.0 (haecon-GEM), a genome-scale metabolic model of Haemonchus contortus. It holds 40 reactions and 26 genes.

1. ATP:(R)-glycerate 3-phosphotransferase (MAR00457), EC 2.7.1.31
   ATP + glycerate -> 3-phospho-D-glycerate + ADP + H+  (cytosol)
   Genes: V3C99_002840
   Evidence: PMID 16753811, 216417, 2537226, 6252205

2. 3-Phospho-D-glycerate:NAD+ 2-oxidoreductase (MAR03839), EC 1.1.1.95
   3-phospho-D-glycerate + NAD+ <-> 3-phosphonooxypyruvate + H+ + NADH  (cytosol)
   Genes: V3C99_011439
   Evidence: PMID 14645240

3. 3-Phosphoserine:2-oxoglutarate aminotransferase (MAR03841), EC 2.6.1.52
   3-phosphonooxypyruvate + glutamate <-> 3-phosphoserine + AKG  (cytosol)
   Genes: V3C99_004541
   Evidence: PMID 12633500, 6089514

4. O-phospho-L-serine phosphohydrolase (MAR03843), EC 3.1.3.3
   3-phosphoserine + H2O -> Pi + serine  (cytosol)
   Genes: V3C99_002372 or V3C99_007208
   Evidence: PMID 4307821

5. L-Serine:pyruvate aminotransferase (MAR04198), EC 2.6.1.51
   pyruvate + serine -> alanine + hydroxypyruvate  (cytosol)
   Genes: V3C99_010684
   Evidence: PMID 10347152, 6469715

6. MAR04199, EC 3.5.1.14
   H2O + N-acetyl-L-alanine <-> acetate + alanine  (cytosol)
   Genes: V3C99_001866
   Evidence: PMID 9518469

7. MAR04937, EC 2.3.2.2
   alanine + GSH <-> cys-gly + gamma-L-glutamyl-L-alanine  (cytosol)
   Genes: V3C99_005104
   Evidence: PMID 7892271

8. hydroxypyruvate aldose-ketose-isomerase (MAR04466), EC 5.3.1.22
   hydroxypyruvate -> 2-hydroxy-3-oxopropanoate  (cytosol)
   Genes: V3C99_000989

9. ATP:(R)-glycerate 3-phosphotransferase (MAR00460), EC 2.7.1.31
   ATP + glycerate -> 3-phospho-D-glycerate + ADP + H+  (mitochondria)
   Genes: V3C99_002840
   Evidence: PMID 16753811, 216417, 2537226, 6252205

10. MAR03752, EC 1.3.8.5, 1.3.8.1, 1.3.99.12
   FADH2 + methacrylyl-CoA <-> FAD + isobutyryl-CoA  (mitochondria)
   Genes: V3C99_014905
   Evidence: PMID 12855692, 6401712, 6874697, 3597357

11. 3-methylbutanoyl-CoA:electron-transfer flavoprotein 2,3-oxidoreductase (MAR03770), EC 1.3.8.4, 1.3.8.5
   3-methylcrotonyl-CoA + FADH2 <-> FAD + isovaleryl-CoA  (mitochondria)
   Genes: V3C99_009837 or V3C99_014905
   Evidence: PMID 3597357, 9214289

12. MAR03784, EC 1.3.8.5, 1.3.8.1, 1.3.99.12
   2-methylbutyryl-CoA + FAD <-> FADH2 + tiglyl-CoA  (mitochondria)
   Genes: V3C99_014905
   Evidence: PMID 6401712

13. Acetyl-CoA:glycine C-acetyltransferase (MAR03847), EC 2.3.1.29
   CoA + L-2-amino-3-oxobutanoic acid <-> acetyl-CoA + glycine  (mitochondria)
   Genes: V3C99_007204

14. Acetylation of Glycine (MAR10357)
   acetyl-CoA + glycine -> CoA + H+ + Acetyl-Glycine  (mitochondria)
   Evidence: PMID 24816252

15. Acetylation of Threonine (MAR10403)
   acetyl-CoA + threonine -> CoA + H+ + Acetyl-Threonine  (mitochondria)
   Evidence: PMID 24816252

16. Acetylation of Homoserine (MAR10444)
   acetyl-CoA + homoserine -> CoA + H+ + Acetylhomoserine  (mitochondria)
   Evidence: PMID 24816252

17. MAR03939, EC 2.3.1.37
   2-amino-3-oxoadipate + CoA <-> glycine + succinyl-CoA  (mitochondria)
   Genes: V3C99_009645
   Evidence: PMID 7592562

18. succinyl-CoA:glycine C-succinyltransferase (decarboxylating) (MAR04742), EC 2.3.1.37
   glycine + H+ + succinyl-CoA -> 5-aminolevulinate + CO2 + CoA  (mitochondria)
   Genes: V3C99_009645
   Evidence: PMID 7592562

19. 5,10-Methylenetetrahydrofolate:glycine hydroxymethyltransferase (MAR04792), EC 2.1.2.1
   5,10-methylene-THF + glycine + H2O <-> serine + THF  (mitochondria)
   Genes: V3C99_001245
   Evidence: PMID 10762066, 6821365, 8505317

20. MAR08434, EC 1.8.1.4, 2.1.2.10
   S-aminomethyldihydrolipoamide [mitochondria] + THF [mitochondria] -> [protein]-N6-(dihydrolipoyl)lysine [cytosol] + 5,10-methylene-THF [mitochondria] + H+ [mitochondria] + NH3 [mitochondria]
   Genes: V3C99_014438
   Evidence: PMID 24798336

21. MAR08433, EC 1.8.1.4, 2.1.2.10
   [protein]-N6-(lipoyl)lysine [cytosol] + glycine [mitochondria] + H+ [mitochondria] -> CO2 [mitochondria] + S-aminomethyldihydrolipoamide [mitochondria]
   Genes: V3C99_010736
   Evidence: PMID 24798336

22. sarcosine:oxygen oxidoreductase (demethylating) (MAR03849), EC 1.5.3.1, 1.5.99.1
   FAD + H2O + sarcosine -> FADH2 + formaldehyde + glycine  (peroxisome)
   Genes: V3C99_017320

23. glycine:oxygen oxidoreductase (deaminating) (MAR04789), EC 1.4.3.3
   FAD + glycine + H2O -> FADH2 + glyoxalate + H+ + NH3  (peroxisome)
   Genes: V3C99_006169

24. L-Alanine:glyoxylate aminotransferase (MAR04791), EC 2.6.1.44
   alanine + glyoxalate -> glycine + pyruvate  (peroxisome)
   Genes: V3C99_010684

25. L-Serine:pyruvate aminotransferase (MAR04467), EC 2.6.1.51
   pyruvate + serine -> alanine + hydroxypyruvate  (peroxisome)
   Genes: V3C99_010684

26. MAR03860
   H+ + L-2-amino-3-oxobutanoic acid -> aminoacetone + CO2  (mitochondria)

27. L-threonine acetaldehyde-lyase (glycine-forming) (MAR04284)
   threonine -> acetaldehyde + glycine  (cytosol)

28. MAR04584, EC 2.7.3.2
   ATP + creatine <-> ADP + creatine-phosphate + H+  (cytosol)
   Genes: V3C99_004358

29. MAR04696, EC 1.1.99.1
   choline + NAD+ -> betaine_aldehyde + H+ + NADH  (cytosol)
   Genes: V3C99_012080

30. p-cumic alcohol:NAD+ oxidoreductase (MAR04697), EC 1.2.1.8
   betaine_aldehyde + H2O + NAD+ -> betaine + 2 H+ + NADH  (cytosol)
   Genes: V3C99_001712
   Evidence: PMID 10505788, 7646513

31. p-Cumic alcohol:NADP+ oxidoreductase (MAR04698), EC 1.2.1.8
   betaine_aldehyde + H2O + NADP+ -> betaine + 2 H+ + NADPH  (cytosol)
   Genes: V3C99_001712
   Evidence: PMID 10505788, 7646513

32. N,N-dimethylglycine,5,6,7,8-tetrahydrofolate:electron-transferflavoprotein oxidoreductase (demethylating,5,10-methylenetetrahydrofolate-forming) (MAR04700), EC 1.5.8.4
   formaldehyde + H+ + NADPH + sarcosine <-> dimethylglycine + H2O + NADP+  (cytosol)
   Genes: V3C99_006019

33. L-Alanine:glyoxylate aminotransferase (MAR04788), EC 2.6.1.44
   alanine + glyoxalate -> glycine + pyruvate  (mitochondria)
   Genes: V3C99_004601 or V3C99_010684

34. Tetrahydrofolate:L-glutamate gamma-ligase (ADP-forming) (MAR05392), EC 6.3.2.17
   6 ATP + 6 glutamate + THF -> 6 ADP + 6 H+ + 6 Pi + THF-hexaglutamate  (cytosol)
   Genes: V3C99_003895
   Evidence: PMID 16859665, 2645826, 2695555, 7027025, 7142207

35. Dihydrolipoamide:NAD+ oxidoreductase (MAR06409), EC 1.8.1.4, 2.1.2.10
   H+ + lipoamide + NADH <-> dihydrolipoamide + NAD+  (mitochondria)
   Genes: V3C99_007839
   Evidence: PMID 2643922

36. glycolate:oxygen 2-oxidoreductase (MAR07703), EC 1.1.3.15
   glycolate + O2 -> glyoxalate + H2O2  (cytosol)
   Genes: V3C99_015866

37. MAR08441, EC 1.1.99.1
   choline + FAD -> betaine_aldehyde + FADH2  (mitochondria)
   Genes: V3C99_012080

38. p-cumic alcohol:NAD+ oxidoreductase (MAR08440), EC 1.2.1.8
   betaine_aldehyde + H2O + NAD+ -> betaine + 2 H+ + NADH  (mitochondria)
   Genes: V3C99_001712

39. MAR08442, EC 1.2.7.2
   2-oxobutyrate + CoA + NAD+ -> CO2 + NADH + propanoyl-CoA  (cytosol)

40. ATP:L-homoserine O-phosphotransferase (MAR09718), EC 2.7.1.39
   ATP + homoserine -> ADP + H+ + O-phospho-L-homoserine  (cytosol)